Protein homeostasis > protein quality control > mitochondrial Hsp70 chaperone system > co-chaperone (Hsp40)
Setaria italica, MapMan bin assignment (PLAZA 5.0)

Identifier: 19.1.3.2
Parent bin: Protein homeostasis > protein quality control > mitochondrial Hsp70 chaperone system

Genes assigned to this bin (3):
- Seita.4G013000
- Seita.4G088100
- Seita.7G289900
